MapMan bin: Vesicle trafficking > Golgi-ER retrograde trafficking > vesicle tethering > DSL1 tethering complex > component MIP3
Species: Brassica oleracea
Database: MapMan bin assignment (PLAZA 5.0)
Identifier: 22.2.3.2.4
Parent bin: Vesicle trafficking > Golgi-ER retrograde trafficking > vesicle tethering > DSL1 tethering complex

Genes assigned to this bin (1):
- BolC4t22028H
